Molybdopterin biosynthesis in Amphritea opalescens

Class: Cofactor biosynthesis. Proteins placed by automatic annotation (unreviewed entries).

Member: molybdopterin synthase (EC 2.8.1.12). Genes: moaE (EH243_01785, A0A430KW16)
  2 [molybdopterin-synthase sulfur-carrier protein]-C-terminal-Gly-aminoethanethioate + cyclic pyranopterin phosphate + H2O = molybdopterin + 2 [molybdopterin-synthase sulfur-carrier protein]-C-terminal Gly-Gly + 2 H(+) [RHEA:26333]
Member: molybdopterin molybdotransferase (EC 2.10.1.1). Genes: EH243_13300 (A0A430KP34)
  adenylyl-molybdopterin + molybdate = Mo-molybdopterin + AMP + H(+) [RHEA:35047]
Member: GTP 3',8-cyclase (EC 4.1.99.22). Genes: moaA (EH243_14490, A0A430KNJ7)
  GTP + AH2 + S-adenosyl-L-methionine = (8S)-3',8-cyclo-7,8-dihydroguanosine 5'-triphosphate + 5'-deoxyadenosine + L-methionine + A + H(+) [RHEA:49576]
Member: cyclic pyranopterin monophosphate synthase (EC 4.6.1.17). Genes: moaC (EH243_14500, A0A430KNL9)
  (8S)-3',8-cyclo-7,8-dihydroguanosine 5'-triphosphate = cyclic pyranopterin phosphate + diphosphate [RHEA:49580]
Other members. Genes: moaB (EH243_13305, A0A430KP26), moaD (EH243_13295, A0A430KP96)
